EMBL GEMs Chelonobacter oris 1662: NAD Metabolism
Organism: Chelonobacter oris 1662
3 reactions and 1 gene.
The model file names no subsystems; reactions are grouped by the subsystem or pathway that their identifiers have in BiGG, VMH, KEGG or MetaCyc, so a group may be only a fragment of its pathway.

reaction | equation | compartment | EC | gene rule | PMID
NMNHYD: Nicotinamide ribonucleotide phosphohydrolase | H2O + NMN => Phosphate + N Ribosylnicotinamide C11H15N2O5 | cytosol | 3.1.3.5 | WP_034613767.1 | -
NICRNS: Nicotinate D-ribonucleotide synthase (ATP) | ATP + Nicotinate D-ribonucleoside => ADP + H+ + Nicotinate D-ribonucleotide | cytosol | 2.7.1.173 | WP_034613767.1 | -
NT5C: 5'-nucleotidase | H2O + Nicotinate D-ribonucleotide => Phosphate + Nicotinate D-ribonucleoside | cytosol | 3.1.3.5 | - | -